L-proline degradation into L-glutamate in Skermanella aerolata

Class: Amino-acid degradation. Proteins placed by automatic annotation (unreviewed entries).

Sub-pathway: L-glutamate from L-proline
Step 2 of 2: L-glutamate gamma-semialdehyde dehydrogenase (EC 1.2.1.88); proline dehydrogenase (EC 1.5.5.2). Genes: putA (SAE02_16290, A0A512DLX6)
  L-glutamate 5-semialdehyde + NAD(+) + H2O = L-glutamate + NADH + 2 H(+) [RHEA:30235]
  L-proline + a quinone = (S)-1-pyrroline-5-carboxylate + a quinol + H(+) [RHEA:23784]
